Malonyl-CoA biosynthesis in Neorhizobium lilium

Class: Lipid metabolism. Proteins placed by automatic annotation (unreviewed entries).

Sub-pathway: malonyl-CoA from acetyl-CoA
Step 1 of 1: biotin carboxylase (EC 6.3.4.14). Genes: accC (EPK99_09395, A0A444LIB1)
  N(6)-biotinyl-L-lysyl-[protein] + hydrogencarbonate + ATP = N(6)-carboxybiotinyl-L-lysyl-[protein] + ADP + phosphate + H(+) [RHEA:13501]
Step 1 of 1: acetyl-CoA carboxytransferase (EC 2.1.3.15). Genes: accA (EPK99_24865, A0A444LA78), accD (EPK99_24320, A0A444LAI6)
  N(6)-carboxybiotinyl-L-lysyl-[protein] + acetyl-CoA = N(6)-biotinyl-L-lysyl-[protein] + malonyl-CoA [RHEA:54728]
